Cationic antimicrobial peptide (CAMP) resistance - Liquorilactobacillus mali
KEGG pathway lmal01503
Organism: Liquorilactobacillus mali (Prokaryotes > Bacteria > Bacilli > Liquorilactobacillus)
Projected from a reference pathway through KEGG orthologs, so not all of it need apply to this organism.
Only part of this genome's gene assignments is listed here.
Class: Human Diseases > Drug resistance: antimicrobial

Interactions and regulation (reference wiring, genes placed by orthology):
  Key: -> activation, -| inhibition, => induced expression, =| repressed expression, --- binding, -+- dissociation, ..> indirect effect, -/- lost interaction, ... state change.
  dltC --- D-Alanine

Genes:
  LM596_06525: N-acetylmuramoyl-L-alanine amidase [K01448; EC 3.5.1.28]
  dltB (LM596_04020): membrane protein involved in D-alanine export [K03739]
  LM596_00215: PDZ domain-containing protein [K04771; EC 3.4.21.107]
  dltC (LM596_04025): D-alanine--poly(phosphoribitol) ligase subunit DltC [K14188; EC 6.1.1.13]
  mprF (LM596_02995): bifunctional lysylphosphatidylglycerol flippase/synthetase MprF [K14205; EC 2.3.2.3]
